Protein lipoylation via endogenous pathway in Thalassospira xianhensis MCCC 1A02616

Class: Protein modification. Proteins placed by automatic annotation (unreviewed entries).

Sub-pathway: protein N(6)-(lipoyl)lysine from octanoyl-[acyl-carrier-protein]
Step 1 of 2: lipoyl(octanoyl) transferase (EC 2.3.1.181). Genes: lipB (TH5_18530, A0A367U8J2)
  octanoyl-[ACP] + L-lysyl-[protein] = N(6)-octanoyl-L-lysyl-[protein] + holo-[ACP] + H(+) [RHEA:17665]
Step 2 of 2: lipoyl synthase (EC 2.8.1.8). Genes: lipA (TH5_05190, A0A367UII7)
  [[Fe-S] cluster scaffold protein carrying a second [4Fe-4S](2+) cluster] + N(6)-octanoyl-L-lysyl-[protein] + 2 oxidized [2Fe-2S]-[ferredoxin] + 2 S-adenosyl-L-methionine + 4 H(+) = [[Fe-S] cluster scaffold protein] + N(6)-[(R)-dihydrolipoyl]-L-lysyl-[protein] + 4 Fe(3+) + 2 hydrogen sulfide + 2 5'-deoxyadenosine + 2 L-methionine + 2 reduced [2Fe-2S]-[ferredoxin] [RHEA:16585]
